EMBL GEMs Anaplasma centrale str Israel: genome-scale metabolic model of Anaplasma centrale str Israel
Built automatically with CarveMe from the RefSeq genome (Machado et al. 2018, PMID 30192979).

The model has 687 reactions, 600 metabolites and 221 genes. Metabolites by compartment: cytosol 456, periplasm 78, extracellular space 66.
The model file names no subsystems; reactions are grouped by the subsystem or pathway that their identifiers have in BiGG, VMH, KEGG or MetaCyc, so a group may be only a fragment of its pathway.

Subsystems (reactions, genes):
- Cofactor and Prosthetic Group Biosynthesis: 88, 64
- Cell Envelope Biosynthesis: 81, 18
- Exchange and demand reactions: 70, 0
- Glycerophospholipid metabolism: 54, 9
- Nucleotide Salvage Pathway: 46, 16
- Transport, Inner Membrane: 35, 5
- Transport: 33, 5
- Purine and Pyrimidine Biosynthesis: 21, 18
- Transport, extracellular: 20, 7
- Inorganic Ion Transport and Metabolism: 20, 10
- Transport, Outer Membrane Porin: 15, 1
- Reactions with no subsystem: 11, 7
- Alternate Carbon Metabolism: 11, 5
- Murein Biosynthesis: 11, 3
- Membrane Metabolism: 10, 0
- Glycolysis / Gluconeogenesis: 10, 10
- Arginine and proline metabolism: 9, 6
- Citric Acid Cycle: 9, 6
- Cysteine Metabolism: 9, 9
- Murein Recycling: 9, 5
- Tyrosine, Tryptophan, and Phenylalanine Metabolism: 9, 2
- Threonine and Lysine Metabolism: 8, 8
- 4 hydroxyphenylacetate catabolism: 7, 1
- Membrane Lipid Metabolism: 7, 5
- Oxidative Phosphorylation: 7, 9
- Folate Metabolism: 6, 3
- Vitamins and Cofactor Biosynthesis: 5, 3
- Pentose phosphate pathway: 5, 4
- Anaplerotic Reactions: 4, 3
- Nucleotides and nucleic acids: 3, 1
- Pyrimidine metabolism: 3, 2
- Amino acids and related molecules: 3, 2
- Nucleotide Metabolism: 2, 2
- Methionine Metabolism: 2, 1
- TCA cycle: 2, 2
- Aromatic Compound degradation: 2, 0
- Folate biosynthesis: 2, 2
- Lysine metabolism: 2, 0
- Fatty Acid Metabolism: 2, 0
- Transport, Outer Membrane: 2, 0
- Glycine and Serine Metabolism: 2, 1
- Glutamate metabolism: 2, 3
- Valine, leucine, and isoleucine metabolism: 2, 1
- Biomass and maintenance functions: 2, 2
- Pentose and glucuronate interconversions: 2, 0
- Nucleotides: 1, 1
- Coenzymes and prosthetic groups: 1, 1
- Purine metabolism (De novo): 1, 2
- ATP-driven transport: 1, 0
- Alanine and Aspartate Metabolism: 1, 1
- Nitrogen metabolism: 1, 0
- Secondary transporters: 1, 0
- Purine metabolism: 1, 0
- Fatty acid activation: 1, 0
- Glycine, serine and threonine metabolism: 1, 0
- One carbon pool by folate: 1, 0
- Butanoate metabolism: 1, 0
- Citrate cycle (TCA cycle): 1, 1
- Channel-type facilitator: 1, 3
- Carbohydrates and related molecules: 1, 0
- NAD Metabolism: 1, 1
- Nitrite metabolism: 1, 1
- Propanoate metabolism: 1, 0
- Central Metabolism: 1, 1
- Histidine metabolism: 1, 1
- Oxidoreduction of electron transfer metabolites: 1, 0
- Cofactor and Prosthetic Group Metabolism: 1, 2

Biomass reaction Biomass reaction: 0.000215957 10-Formyltetrahydrofolate + 0.497466 L-Alanine + 0.000215957 S-Adenosyl-L-methionine + 0.286451 L-Arginine + 0.233442 L-Asparagine + 0.233442 L-Aspartate + 52.4155 ATP + 0.00504062 Calcium + 0.00504062 Chloride + 0.000557809 Coenzyme A + 9.68419e-05 Co2+ + 0.129292 CTP + 0.000686609 Cu2+ + 0.0886878 L-Cysteine + 0.0253397 DATP + 0.0261638 DCTP + 0.0261638 DGTP + 0.0253397 DTTP + 0.000215957 Flavin adenine dinucleotide oxidized + 0.00650293 Fe2+ + 0.00756142 Fe3+ + 0.254849 L-Glutamine + 0.254849 L-Glutamate + 0.59329 Glycine + 0.208303 GTP + 47.0666 H2O + 0.0917461 L-Histidine + 0.281354 L-Isoleucine + 0.189029 Potassium + 0.436303 L-Leucine + 0.332324 L-Lysine + 0.148832 L-Methionine + 0.00840103 Magnesium + 0.000215957 5,10-Methylenetetrahydrofolate + 0.000669178 Mn2+ + 9.68419e-05 Menaquinol 8 + 0.00177318 Nicotinamide adenine dinucleotide + 0.000432883 Nicotinamide adenine dinucleotide phosphate + 0.179414 L-Phenylalanine + 0.214074 L-Proline + 0.000215957 Pyridoxal 5'-phosphate + 0.000215957 Riboflavin + 0.208977 L-Serine + 0.004201 Sulfate + 0.000215957 5,6,7,8-Tetrahydrofolate + 0.000215957 Thiamine diphosphate + 0.245675 L-Threonine + 0.0550478 L-Tryptophan + 0.133541 L-Tyrosine + 0.0968419 Undecaprenyl-diphospho-N-acetylmuramoyl-(N-acetylglucosamine)-L-ala-D-glu-meso-2,6-diaminopimeloyl-D-ala-D-ala + 0.139553 UTP + 0.409798 L-Valine + 0.000330231 Zinc => 52.2462 ADP + 52.2462 H+ + 52.242 Phosphate + 0.749462 Diphosphate